Heme A biosynthesis in Pseudoruegeria aquimaris

Class: Porphyrin-containing compound metabolism. Proteins placed by automatic annotation (unreviewed entries).

Sub-pathway: heme A from heme O
Step 1 of 1: heme a synthase (EC 1.17.99.9). Genes: ctaA (PSA7680_00665, A0A1Y5RJN3)
  Fe(II)-heme o + 2 A + H2O = Fe(II)-heme a + 2 AH2 [RHEA:63388]
